Processing of SMDT1

Organism: Gallus gallus
Source: Reactome R-GGA-8949664

Inferred computationally, by protein orthology, from the curated human pathway; names of forms and residue numbers follow that pathway's proteins.

Parent pathway: Mitochondrial calcium ion transport

References, PMID: 27642048

Steps, following the curated links (steps without a link are placed after those that make their inputs):

Step 1: C2orf47:AFG3L2 binds the transit peptide of SMDT1
C2orf47:AFG3L2:SPG7:PHB:PHB2 + SMDT1(1-107) => proSMDT1:C2orf47:AFG3L2:SPG7:PHB:PHB2
Compartment: mitochondrial inner membrane
Where:
  C2orf47:AFG3L2:SPG7:PHB:PHB2 = complex of AFG3L2:Zn2+, SPG7, MAIP1, PHB:PHB2 ring
  AFG3L2:Zn2+ = complex of Zn2+, AFG3L2
  PHB:PHB2 ring = complex of 14 PHB:PHB2
  PHB:PHB2 = complex of PHB1(2-272), PHB2
  proSMDT1:C2orf47:AFG3L2:SPG7:PHB:PHB2 = complex of C2orf47:AFG3L2:SPG7:PHB:PHB2, SMDT1(1-107)
References, PMID: 27642048
Leads to: step 2

Step 2: PMPCA:PMPCB cleaves the transit peptide of proSMDT1 (proEMRE)
proSMDT1:C2orf47:AFG3L2:SPG7:PHB:PHB2 [mitochondrial inner membrane] => SMDT1(53-107) [mitochondrial inner membrane] + C2orf47:AFG3L2:SPG7:PHB:PHB2 [mitochondrial inner membrane] + SMDT1(1-52) [mitochondrial matrix]
Catalyst: Mitochondrial processing peptidase [mitochondrial matrix], metalloendopeptidase activity (active unit: PMPCB) (EC 3.4.24.-)
Where:
  Mitochondrial processing peptidase = complex of PMPCA, PMPCB:Zn2+
  PMPCB:Zn2+ = complex of Zn2+, PMPCB
References, PMID: 27642048
Leads to: step 3, step 4
Leads on, in another pathway, to: MCU translocates calcium from the mitochondrial intermembrane space to the mitochondrial matrix (in Mitochondrial calcium ion transport)

Step 3: SMDT1 assists in assembling MCU, MCUB, MICU1, MICU2 (or MICU3) yielding the MCU complex
SMDT1(53-107) + MICU2,3 + MICU1 + MCUB + MCU => MCU complex
Compartment: mitochondrial inner membrane
Where:
  MICU2,3 = any of MICU2, MICU3
  MCU complex = complex of SMDT1(53-107), MICU2,3, MICU1, MCUB, MCU
References, PMID: 27642048

Step 4: AFG3L2 (m-AAA protease) degrades SMDT1 that is not assembled in MCU
Failed reaction: it does not take place, and no products form. Normal inputs: SMDT1(53-107)
Compartment: mitochondrial inner membrane
Defective catalyst: C2orf47:AFG3L2:SPG7:PHB:PHB2, lacking its normal metalloendopeptidase activity (active unit: AFG3L2:Zn2+) (EC 3.4.24.-)
References, PMID: 27642048

Step 5: YME1L1 proteolyzes unassembled proSMDT1
Inputs: SMDT1(1-107)
Compartment: mitochondrial inner membrane
Catalyst: STOML2:PARL:YME1L, metalloendopeptidase activity (active unit: YME1L1:Zn2+) (EC 3.4.24.-)
Where:
  STOML2:PARL:YME1L = complex of STOML2, PARL, YME1L1:Zn2+
  YME1L1:Zn2+ = complex of Zn2+, YME1L1 (RCJMB04_26f23)
References, PMID: 27642048, 27737933

Members (16): AFG3L2, MAIP1, MCU, MCUB, MICU1, MICU2, MICU3, PARL, PHB1, PHB2, PMPCA, PMPCB, RCJMB04_26f23, SMDT1, SPG7, STOML2